A KEGG organism pathway
Organism: Dreissena polymorpha (zebra mussel) (Eukaryotes > Animals > other Protostomes > Mollusks)
Genes are placed on KEGG's reference pathway by orthology. The organism may not use every step.

[Genes]
  127836716: U2 spliceosomal RNA [K14277]
  127836731: U2 spliceosomal RNA [K14277]
  127843285: U2 spliceosomal RNA [K14277]
  127832720: U5 spliceosomal RNA [K14279]
  127870526: U5 spliceosomal RNA [K14279]
  127832900: U5 spliceosomal RNA [K14279]
  127870528: U5 spliceosomal RNA [K14279]
  127832831: U6 spliceosomal RNA [K14280]
  127832759: U6 spliceosomal RNA [K14280]
  127840228: U6 spliceosomal RNA [K14280]
  127869009: probable ATP-dependent RNA helicase DDX46 [K12811; EC 5.6.2.7]
  127837531: spliceosome RNA helicase DDX39B [K12812; EC 5.6.2.7]
  127849997: pre-mRNA-splicing factor ATP-dependent RNA helicase DHX16-like [K12813; EC 5.6.2.6]
  127851926: pre-mRNA-splicing factor ATP-dependent RNA helicase DHX16-like isoform X1 [K12813; EC 5.6.2.6]
  127879029: LOW QUALITY PROTEIN: pre-mRNA-splicing factor ATP-dependent RNA helicase DHX16-like [K12813; EC 5.6.2.6]
  127845144: pre-mRNA-splicing factor ATP-dependent RNA helicase PRP16-like isoform X1 [K12815; EC 5.6.2.6]
  127852171: pre-mRNA-processing factor 17-like [K12816]
  127859790: pre-mRNA-splicing factor 18-like [K12817]
  127859801: pre-mRNA-splicing factor 18-like [K12817]
  127856584: LOW QUALITY PROTEIN: ATP-dependent RNA helicase DHX8-like [K12818; EC 5.6.2.6]
  127836572: uncharacterized protein LOC127836572 [K12818; EC 5.6.2.6]
  127858032: pre-mRNA-splicing factor SLU7-like [K12819]
  127871079: putative pre-mRNA-splicing factor ATP-dependent RNA helicase PRP1 isoform X1 [K12820; EC 5.6.2.6]
  127846588: small nuclear ribonucleoprotein-associated protein B-like isoform X1 [K11086]
  127844362: small nuclear ribonucleoprotein Sm D1-like [K11087]
  127874912: small nuclear ribonucleoprotein Sm D2 [K11096]
  127871446: small nuclear ribonucleoprotein Sm D3-like [K11088]
  127851565: small nuclear ribonucleoprotein E-like isoform X1 [K11097]
  127865053: small nuclear ribonucleoprotein F [K11098]
  127880718: probable small nuclear ribonucleoprotein G [K11099]
  127844293: U1 small nuclear ribonucleoprotein A-like isoform X1 [K11091]
  127872472: U1 small nuclear ribonucleoprotein C-like [K11095]
  127855570: pre-mRNA-processing factor 40 homolog A-like isoform X1 [K12821]
  127873297: RNA-binding protein 25-like isoform X1 [K12822]
  127841368: transcription elongation regulator 1-like [K12824]
  127842671: transcription elongation regulator 1-like [K12824]
  127862247: U2 small nuclear ribonucleoprotein A'-like [K11092]
  127835401: splicing factor 3A subunit 1-like [K12825]
  127853100: splicing factor 3A subunit 2-like [K12826]
  127850553: splicing factor 3A subunit 3-like [K12827]
  127855537: splicing factor 3B subunit 1-like isoform X1 [K12828]
  127875287: splicing factor 3B subunit 2-like isoform X1 [K12829]
  127845243: splicing factor 3B subunit 3-like isoform X1 [K12830]
  127832133: splicing factor 3B subunit 4-like [K12831]
  127858187: splicing factor 3B subunit 6-like [K12833]
  127847507: PHD finger-like domain-containing protein 5A [K12834]
  127855597: ATP-dependent RNA helicase DDX42-like [K12835; EC 5.6.2.7]
  127855598: ATP-dependent RNA helicase DDX42-like [K12835; EC 5.6.2.7]
  127861195: splicing factor U2AF 35 kDa subunit-like [K12836]
  127865929: splicing factor U2AF 50 kDa subunit-like isoform X1 [K12837]
  127842117: poly(U)-binding-splicing factor PUF60-like isoform X1 [K12838]
  127857162: survival of motor neuron-related-splicing factor 30-like [K12839]
  127830995: splicing factor 45-like [K12840]
  127830996: splicing factor 45-like isoform X1 [K12840]
  127834926: U2 snRNP-associated SURP motif-containing protein-like [K12842]
  127860013: U6 snRNA-associated Sm-like protein LSm2 [K12621]
  127860989: U6 snRNA-associated Sm-like protein LSm2 [K12621]
  127876812: U6 snRNA-associated Sm-like protein LSm3 [K12622]
  127860070: U6 snRNA-associated Sm-like protein LSm3 [K12622]
  127833876: U6 snRNA-associated Sm-like protein LSm5 [K12624]
  127834537: U6 snRNA-associated Sm-like protein LSm5 isoform X1 [K12624]
  127867713: U6 snRNA-associated Sm-like protein LSm7 [K12626]
  127881303: U6 snRNA-associated Sm-like protein LSm8 [K12627]
  127852236: U4/U6 small nuclear ribonucleoprotein Prp3-like isoform X1 [K12843]
  127852238: U4/U6 small nuclear ribonucleoprotein Prp3-like isoform X1 [K12843]
  127837739: U4/U6 small nuclear ribonucleoprotein Prp4-like [K12662]
  127838089: U4/U6 small nuclear ribonucleoprotein Prp4-like [K12662]
  127869181: peptidyl-prolyl cis-trans isomerase H-like [K09567; EC 5.2.1.8]
  127832662: peptidyl-prolyl cis-trans isomerase H-like [K09567; EC 5.2.1.8]
  127866262: U4/U6 small nuclear ribonucleoprotein Prp31-like [K12844]
  127868007: NHP2-like protein 1 [K12845]
  127866542: U4/U6.U5 tri-snRNP-associated protein 2-like [K12847]
  127871027: U4/U6.U5 tri-snRNP-associated protein 1-like isoform X1 [K11984]
  127879930: zinc finger matrin-type protein 2-like [K12848]
  127855441: 116 kDa U5 small nuclear ribonucleoprotein component-like [K12852]
  127841130: U5 small nuclear ribonucleoprotein 200 kDa helicase-like [K12854; EC 5.6.2.6]
  127857774: pre-mRNA-processing factor 6-like [K12855]
  127834580: LOW QUALITY PROTEIN: pre-mRNA-processing-splicing factor 8-like [K12856]
  127847867: U5 small nuclear ribonucleoprotein 40 kDa protein-like [K12857]
  127855692: probable ATP-dependent RNA helicase DDX23 [K12858; EC 5.6.2.7]
  127854192: thioredoxin-like protein 4A [K12859]
  127844548: pre-mRNA-processing factor 19-like [K10599; EC 2.3.2.27]
  127852159: cell division cycle 5-like protein [K12860]
  127869180: pre-mRNA-splicing factor SPF27-like isoform X1 [K12861]
  127832661: pre-mRNA-splicing factor SPF27-like [K12861]
  127878897: pleiotropic regulator 1-like [K12862]
  127835309: spliceosome-associated protein CWC15 homolog [K12863]
  127843629: beta-catenin-like protein 1 [K12864]
  127863410: LOW QUALITY PROTEIN: heat shock-related 70 kDa protein 2-like [K03283]
  127875107: heat shock protein 70 B2-like [K03283]
  127875121: heat shock protein 70 B2-like [K03283]
  127875242: heat shock 70 kDa protein cognate 4-like isoform X1 [K03283]
  127859413: LOW QUALITY PROTEIN: heat shock cognate 71 kDa protein-like [K03283]
  127878891: heat shock protein 70 B2-like [K03283]
  127831116: polyglutamine-binding protein 1-like [K12865]
  127832090: polyglutamine-binding protein 1-like [K12865]
  127875465: SNW domain-containing protein 1-like [K06063]
  127837783: pre-mRNA-splicing factor SYF1-like [K12867]
  127839495: pre-mRNA-splicing factor SYF1-like [K12867]
  127850497: pre-mRNA-splicing factor syf2-like [K12868]
  127850833: pre-mRNA-splicing factor syf2-like [K12868]
  127874901: crooked neck-like protein 1 [K12869]
  127879448: pre-mRNA-splicing factor ISY1 homolog isoform X1 [K12870]
  127842855: peptidyl-prolyl cis-trans isomerase-like 1 [K12733; EC 5.2.1.8]
  127877435: peptidyl-prolyl cis-trans isomerase E-like isoform X1 [K09564; EC 5.2.1.8]
  127863308: coiled-coil domain-containing protein 12-like [K12871]
  127868689: pre-mRNA-splicing factor RBM22-like [K12872]
  127868690: pre-mRNA-splicing factor RBM22-like [K12872]
  127868739: protein BUD31 homolog [K12873]
  127872907: eukaryotic initiation factor 4A-III [K13025; EC 5.6.2.7]
  127876923: RNA-binding protein 8A-like [K12876]
  127853121: protein mago nashi homolog 2 [K12877]
  127862144: protein mago nashi homolog 2 [K12877]
  127861482: THO complex subunit 1-like [K12878]
  127876177: LOW QUALITY PROTEIN: THO complex subunit 2-like [K12879]
  127843201: THO complex subunit 3-like [K12880]
  127868420: THO complex subunit 4-like [K12881]
  127850175: nuclear cap-binding protein subunit 1-like [K12882]
  127834448: nuclear cap-binding protein subunit 2-like isoform X1 [K12883]
  127839275: serine/arginine-rich splicing factor 1-like [K12890]
  127839465: serine/arginine-rich splicing factor 1-like [K12890]
  127866216: serine/arginine-rich splicing factor 2-like [K12891]
  127870718: serine-arginine protein 55-like isoform X1 [K12893]
  127873300: serine/arginine-rich splicing factor 4-like isoform X1 [K12893]
  127873303: serine/arginine-rich splicing factor 4-like isoform X1 [K12893]
  127873304: serine/arginine-rich splicing factor 6-like isoform X1 [K12893]
  127873307: serine/arginine-rich splicing factor 4-like [K12893]
  127874840: serine/arginine-rich splicing factor 4-like [K12893]
  127848046: serine/arginine-rich splicing factor 7-like isoform X1 [K12896]
  127840678: probable splicing factor, arginine/serine-rich 6 isoform X1 [K12896]

The pathway described above: Spliceosome - Dreissena polymorpha (zebra mussel)
KEGG pathway dpol03040
Class: Genetic Information Processing > Transcription
